# Mismatch repair - Mycobacterium shottsii
KEGG pathway msho03430
Organism: Mycobacterium shottsii (Prokaryotes > Bacteria > Actinomycetota > Mycobacterium)
Derived from the reference map by orthology, which does not show that the pathway is active here.
Class: Genetic Information Processing > Replication and repair

[Genes]
* uvrD1 (MSHO_03590): ATP-dependent DNA helicase UvrD1 [K03657; EC 5.6.2.4]
* uvrD2 (MSHO_59390): ATP-dependent DNA helicase UvrD2 [K03657; EC 5.6.2.4]
* MSHO_59440: ATP-dependent DNA helicase [K03657; EC 5.6.2.4]
* xseA (MSHO_16940): exodeoxyribonuclease 7 large subunit [K03601; EC 3.1.11.6]
* xseB (MSHO_16930): exodeoxyribonuclease 7 small subunit [K03602; EC 3.1.11.6]
* ssb (MSHO_07300): single-stranded DNA-binding protein [K03111]
* MSHO_30900: hypothetical protein [K03111]
* dnaE1 (MSHO_35880): DNA polymerase III subunit alpha [K02337; EC 2.7.7.7]
* dnaN (MSHO_06920): DNA polymerase III subunit beta [K02338; EC 2.7.7.7]
* dnaX (MSHO_10130): DNA polymerase III subunit gamma/tau [K02343; EC 2.7.7.7]
* MSHO_32070: hypothetical protein [K02340; EC 2.7.7.7]
* MSHO_11240: hypothetical protein [K02341; EC 2.7.7.7]
* dnaQ (MSHO_10230): DNA polymerase III subunit epsilon [K02342; EC 2.7.7.7]
* MSHO_19050: hypothetical protein [K02342; EC 2.7.7.7]
* MSHO_46480: hypothetical protein [K02342; EC 2.7.7.7]
* ligA (MSHO_55550): DNA ligase [K01972; EC 6.5.1.2]
